Biotin biosynthesis in Stieleria varia

Class: Cofactor biosynthesis. Proteins placed by automatic annotation (unreviewed entries).

Sub-pathway: 7,8-diaminononanoate from 8-amino-7-oxononanoate (SAM route)
Step 1 of 1: adenosylmethionine--8-amino-7-oxononanoate transaminase (EC 2.6.1.62). Genes: bioA (Pla52n_18470, A0A5C6B2S7)
  (8S)-8-amino-7-oxononanoate + S-adenosyl-L-methionine = S-adenosyl-4-methylsulfanyl-2-oxobutanoate + (7R,8S)-7,8-diammoniononanoate [RHEA:16861]

Sub-pathway: biotin from 7,8-diaminononanoate
Step 1 of 2: dethiobiotin synthase (EC 6.3.3.3). Genes: bioD1 (Pla52n_31220, A0A5C6B1G4)
  (7R,8S)-7,8-diammoniononanoate + CO2 + ATP = (4R,5S)-dethiobiotin + ADP + phosphate + 3 H(+) [RHEA:15805]
  (7R,8S)-8-amino-7-(carboxyamino)nonanoate + ATP = (4R,5S)-dethiobiotin + ADP + phosphate + H(+) [RHEA:63684]
Step 2 of 2: biotin synthase (EC 2.8.1.6). Genes: bioB (Pla52n_61380, A0A5C6A2Z5)
  (4R,5S)-dethiobiotin + (sulfur carrier)-SH + 2 reduced [2Fe-2S]-[ferredoxin] + 2 S-adenosyl-L-methionine = (sulfur carrier)-H + biotin + 2 5'-deoxyadenosine + 2 L-methionine + 2 oxidized [2Fe-2S]-[ferredoxin] [RHEA:22060]
